Organism: Butyricicoccus porcorum. Proteins placed by automatic annotation (unreviewed entries).

Member. Genes: CBW42_01765 (A0A252F6H9), CBW42_02625 (A0A252F6T1)
  butanoate + acetyl-CoA = butanoyl-CoA + acetate [RHEA:30071]
Other members. Genes: CBW42_06495 (A0A252F3X0)

Pathway: butanoate metabolism (lipid metabolism) in Butyricicoccus porcorum.
